# One carbon pool by folate - Candidatus Phytoplasma sacchari
KEGG pathway psah00670
Organism: Candidatus Phytoplasma sacchari (Prokaryotes > Bacteria > Mycoplasmatota > Phytoplasma)
The steps and any description are KEGG's general ones. This genome's genes are matched to them by orthology.
Only part of this genome's gene assignments is listed here.
Class: Metabolism > Metabolism of cofactors and vitamins

[Reactions]
Tetrahydrofolate <=> 5,10-Methylenetetrahydrofolate. 5,10-Methylenetetrahydrofolate + Glycine + H2O <=> Tetrahydrofolate + L-Serine (R00945, EC 2.1.2.1). Catalysed by glycine hydroxymethyltransferase: O7R10_00260.
L-Methionine => S-Adenosyl-L-methionine. Orthophosphate + Diphosphate + S-Adenosyl-L-methionine <=> ATP + L-Methionine + H2O (R00177, EC 2.5.1.6). Catalysed by S-adenosylmethionine synthetase: metK (O7R10_00755).

[Other genes on the map]
lpdA (O7R10_00550): dihydrolipoyl dehydrogenase [K00382; EC 1.8.1.4]
